Organism: Paenibacillus larvae subsp. larvae DSM 25430. Proteins placed by automatic annotation (unreviewed entries).

Sub-pathway: 2-oxobutanoate from L-threonine
Step 1 of 1: threonine ammonia-lyase (EC 4.3.1.19). Genes: ilvA (ERIC2_c40210, V9WCV5)
  L-threonine = 2-oxobutanoate + NH4(+) [RHEA:22108]

Sub-pathway: 2-oxobutanoate from pyruvate
Step 1 of 3: (R)-citramalate synthase (EC 2.3.3.21). Genes: ERIC2_c12040 (V9W506)
  pyruvate + acetyl-CoA + H2O = (3R)-citramalate + CoA + H(+) [RHEA:19045]

Sub-pathway: L-isoleucine from 2-oxobutanoate
Step 1 of 4: acetolactate synthase (EC 2.2.1.6). Genes: ilvH (ERIC2_c36650, V9W8M4), ilvB (ERIC2_c36660, V9WE51)
  2 pyruvate + H(+) = (2S)-2-acetolactate + CO2 [RHEA:25249]
Step 2 of 4: ketol-acid reductoisomerase (NADP(+)) (EC 1.1.1.86); ketol-acid reductoisomerase [NAD(P)(+)] (EC 1.1.1.383). Genes: ilvC (ERIC2_c36640, V9WCD6)
  (2R)-2,3-dihydroxy-3-methylbutanoate + NADP(+) = (2S)-2-acetolactate + NADPH + H(+) [RHEA:22068]
  (2R,3R)-2,3-dihydroxy-3-methylpentanoate + NADP(+) = (S)-2-ethyl-2-hydroxy-3-oxobutanoate + NADPH + H(+) [RHEA:13493]
Step 3 of 4: dihydroxy-acid dehydratase (EC 4.2.1.9). Genes: ilvD (ERIC2_c16090, V9W345)
  (2R,3R)-2,3-dihydroxy-3-methylpentanoate = (S)-3-methyl-2-oxopentanoate + H2O [RHEA:27694]
  (2R)-2,3-dihydroxy-3-methylbutanoate = 3-methyl-2-oxobutanoate + H2O [RHEA:24809]
Step 4 of 4: branched-chain-amino-acid transaminase (EC 2.6.1.42). Genes: ilvK (ERIC2_c17900, V9W911)
  L-leucine + 2-oxoglutarate = 4-methyl-2-oxopentanoate + L-glutamate [RHEA:18321]
  L-isoleucine + 2-oxoglutarate = (S)-3-methyl-2-oxopentanoate + L-glutamate [RHEA:24801]
  L-valine + 2-oxoglutarate = 3-methyl-2-oxobutanoate + L-glutamate [RHEA:24813]
Step 4 of 4: branched-chain-amino-acid transaminase (EC 2.6.1.42). Genes: ilvE (ERIC2_c28070, V9WA48)
  L-isoleucine + 2-oxoglutarate = (S)-3-methyl-2-oxopentanoate + L-glutamate [RHEA:24801]
  L-leucine + 2-oxoglutarate = 4-methyl-2-oxopentanoate + L-glutamate [RHEA:18321]
  L-valine + 2-oxoglutarate = 3-methyl-2-oxobutanoate + L-glutamate [RHEA:24813]

Pathway: L-isoleucine biosynthesis (amino-acid biosynthesis) in Paenibacillus larvae subsp. larvae DSM 25430.
